Organism: Cucumis sativus
Source: MapMan bin assignment (MapMan store resource 536)

Genes assigned to this bin (1):
- csav3_3g027490

MapMan bin: Photosynthesis > photophosphorylation > photosystem II > assembly > psbJ/psbN-translation activator (LPE1)
Identifier: 1.1.1.3.18
Parent bin: Photosynthesis > photophosphorylation > photosystem II > assembly
